RNA processing > mRNA sequestration > mRNA-binding regulatory factor (UBP1)
Spirodela polyrhiza, MapMan bin assignment (PLAZA 5.0)

Identifier: 16.8.3
Parent bin: RNA processing > mRNA sequestration

Genes assigned to this bin (2):
- Spipo12G0063700
- Spipo0G0031600
